Mismatch repair - Turicibacter sanguinis
KEGG pathway tsg03430
Organism: Turicibacter sanguinis (Prokaryotes > Bacteria > other Bacillota > Turicibacter)
Genes are placed on KEGG's reference pathway by orthology. The organism may not use every step.
Class: Genetic Information Processing > Replication and repair

Genes:
- mutS (HLK68_09505): DNA mismatch repair protein MutS [K03555]
- HLK68_13355: endonuclease MutS2 [K07456]
- mutL (HLK68_09510): DNA mismatch repair endonuclease MutL [K03572]
- pcrA (HLK68_06895): DNA helicase PcrA [K03657; EC 5.6.2.4]
- HLK68_09125: UvrD-helicase domain-containing protein [K03657; EC 5.6.2.4]
- HLK68_12025: UvrD-helicase domain-containing protein [K03657; EC 5.6.2.4]
- HLK68_13605: ATP-dependent helicase [K03657; EC 5.6.2.4]
- HLK68_11745: exodeoxyribonuclease VII large subunit [K03601; EC 3.1.11.6]
- xseB (HLK68_11750): exodeoxyribonuclease VII small subunit [K03602; EC 3.1.11.6]
- recJ (HLK68_00265): single-stranded-DNA-specific exonuclease RecJ [K07462; EC 3.1.-.-]
- ssb (HLK68_00070): single-stranded DNA-binding protein [K03111]
- ssb (HLK68_03015): single-stranded DNA-binding protein [K03111]
- dnaE (HLK68_01145): DNA polymerase III subunit alpha [K02337; EC 2.7.7.7]
- HLK68_13695: PolC-type DNA polymerase III [K03763; EC 2.7.7.7]
- dnaN (HLK68_05095): DNA polymerase III subunit beta [K02338; EC 2.7.7.7]
- dnaX (HLK68_03445): DNA polymerase III subunit gamma/tau [K02343; EC 2.7.7.7]
- holA (HLK68_12935): DNA polymerase III subunit delta [K02340; EC 2.7.7.7]
- holB (HLK68_03240): DNA polymerase III subunit delta' [K02341; EC 2.7.7.7]
- HLK68_14365: DNA polymerase III subunit epsilon [K02342; EC 2.7.7.7]
- ligA (HLK68_06900): NAD-dependent DNA ligase LigA [K01972; EC 6.5.1.2]
